Putrescine degradation in Dickeya parazeae Ech586

Class: Amine and polyamine degradation. Proteins placed by automatic annotation (unreviewed entries).

Sub-pathway: 4-aminobutanal from putrescine (transaminase route)
Step 1 of 1: putrescine--2-oxoglutarate transaminase (EC 2.6.1.82); diamine transaminase (EC 2.6.1.29). Genes: patA (Dd586_2605, D2C370)
  putrescine + 2-oxoglutarate = 1-pyrroline + L-glutamate + H2O [RHEA:12268]
  cadaverine + 2-oxoglutarate = 5-aminopentanal + L-glutamate [RHEA:61624]
  an alkane-alpha,omega-diamine + 2-oxoglutarate = an omega-aminoaldehyde + L-glutamate [RHEA:18217]

Sub-pathway: 4-aminobutanoate from 4-aminobutanal
Step 1 of 1: aminobutyraldehyde dehydrogenase (EC 1.2.1.19). Genes: patD (Dd586_2606, D2C371)
  4-aminobutanal + NAD(+) + H2O = 4-aminobutanoate + NADH + 2 H(+) [RHEA:19105]
  5-aminopentanal + NAD(+) + H2O = 5-aminopentanoate + NADH + 2 H(+) [RHEA:61632]
